Isopentenyl diphosphate biosynthesis via DXP pathway in Saccharophagus degradans 2-40

Class: Isoprenoid biosynthesis. Proteins placed by automatic annotation (unreviewed entries).

Sub-pathway: isopentenyl diphosphate from 1-deoxy-D-xylulose 5-phosphate
Step 2 of 6: 2-C-methyl-D-erythritol 4-phosphate cytidylyltransferase (EC 2.7.7.60). Genes: Sde_1247 (Q21LC0)
  2-C-methyl-D-erythritol 4-phosphate + CTP + H(+) = 4-CDP-2-C-methyl-D-erythritol + diphosphate [RHEA:13429]
